# Histidine metabolism - Rahnella inusitata
KEGG pathway riu00340
Organism: Rahnella inusitata (Prokaryotes > Bacteria > Enterobacteria > Rahnella)
Derived from the reference map by orthology, which does not show that the pathway is active here.
Class: Metabolism > Amino acid metabolism

Histidine biosynthesis, PRPP => histidine (module M00026, complete in this genome):
1. 5-Phospho-alpha-D-ribose 1-diphosphate <=> 1-(5-Phospho-D-ribosyl)-ATP. 1-(5-Phospho-D-ribosyl)-ATP + Diphosphate <=> ATP + 5-Phospho-alpha-D-ribose 1-diphosphate (R01071, EC 2.4.2.17). Catalysed by ATP phosphoribosyltransferase: hisG (I2123_14930).
2. 1-(5-Phospho-D-ribosyl)-ATP => Phosphoribosyl-AMP. 1-(5-Phospho-D-ribosyl)-ATP + H2O <=> Phosphoribosyl-AMP + Diphosphate (R04035, EC 3.6.1.31). Catalysed by phosphoribosyl-AMP cyclohydrolase / phosphoribosyl-ATP pyrophosphohydrolase: I2123_14965.
3. Phosphoribosyl-AMP => 5-(5-Phospho-D-ribosylaminoformimino)-1-(5-phosphoribosyl)-imidazole-4-carboxamide. Phosphoribosyl-AMP + H2O <=> 5-(5-Phospho-D-ribosylaminoformimino)-1-(5-phosphoribosyl)-imidazole-4-carboxamide (R04037, EC 3.5.4.19). Catalysed by phosphoribosyl-AMP cyclohydrolase / phosphoribosyl-ATP pyrophosphohydrolase: I2123_14965.
4. 5-(5-Phospho-D-ribosylaminoformimino)-1-(5-phosphoribosyl)-imidazole-4-carboxamide <=> N-(5'-Phospho-D-1'-ribulosylformimino)-5-amino-1-(5''-phospho-D-ribosyl)-4-imidazolecarboxamide (R04640, EC 5.3.1.16). Catalysed by phosphoribosylformimino-5-aminoimidazole carboxamide ribotide isomerase: hisA (I2123_14955).
5. N-(5'-Phospho-D-1'-ribulosylformimino)-5-amino-1-(5''-phospho-D-ribosyl)-4-imidazolecarboxamide => D-erythro-1-(Imidazol-4-yl)glycerol 3-phosphate. N-(5'-Phospho-D-1'-ribulosylformimino)-5-amino-1-(5''-phospho-D-ribosyl)-4-imidazolecarboxamide + L-Glutamine <=> D-erythro-1-(Imidazol-4-yl)glycerol 3-phosphate + 1-(5'-Phosphoribosyl)-5-amino-4-imidazolecarboxamide + L-Glutamate (R04558, EC 4.3.2.10). Catalysed by imidazole glycerol-phosphate synthase subunit HisF: hisF (I2123_14960); imidazole glycerol-phosphate synthase subunit HisH: hisH (I2123_14950).
6. D-erythro-1-(Imidazol-4-yl)glycerol 3-phosphate => 3-(Imidazol-4-yl)-2-oxopropyl phosphate. D-erythro-1-(Imidazol-4-yl)glycerol 3-phosphate <=> 3-(Imidazol-4-yl)-2-oxopropyl phosphate + H2O (R03457, EC 4.2.1.19). Catalysed by imidazoleglycerol-phosphate dehydratase / histidinol-phosphatase: hisB (I2123_14945).
7. 3-(Imidazol-4-yl)-2-oxopropyl phosphate <=> L-Histidinol phosphate. L-Histidinol phosphate + 2-Oxoglutarate <=> 3-(Imidazol-4-yl)-2-oxopropyl phosphate + L-Glutamate (R03243, EC 2.6.1.9). Catalysed by histidinol-phosphate aminotransferase: hisC (I2123_14940).
8. L-Histidinol phosphate => L-Histidinol. L-Histidinol phosphate + H2O <=> L-Histidinol + Orthophosphate (R03013, EC 3.1.3.15). Catalysed by imidazoleglycerol-phosphate dehydratase / histidinol-phosphatase: hisB.
9. L-Histidinol => L-Histidinal. L-Histidinol + NAD+ <=> L-Histidinal + NADH + H+ (R03012, EC 1.1.1.23). Catalysed by histidinol dehydrogenase: hisD (I2123_14935).
10. L-Histidinal => L-Histidine. L-Histidinal + H2O + NAD+ <=> L-Histidine + NADH + H+ (R01163, EC 1.1.1.23). Catalysed by histidinol dehydrogenase: hisD.

Histidine degradation, histidine => N-formiminoglutamate => glutamate (module M00045, complete in this genome):
1. L-Histidine => Urocanate. L-Histidine <=> Urocanate + Ammonia (R01168, EC 4.3.1.3). Catalysed by histidine ammonia-lyase: hutH (I2123_13440).
2. Urocanate => 4-Imidazolone-5-propanoate. 4-Imidazolone-5-propanoate <=> Urocanate + H2O (R02914, EC 4.2.1.49). Catalysed by urocanate hydratase: I2123_13435.
3. 4-Imidazolone-5-propanoate => N-Formimino-L-glutamate. 4-Imidazolone-5-propanoate + H2O <=> N-Formimino-L-glutamate (R02288, EC 3.5.2.7). Catalysed by imidazolonepropionase: I2123_13460.
4. N-Formimino-L-glutamate => N-Formyl-L-glutamate. N-Formimino-L-glutamate + H2O <=> N-Formyl-L-glutamate + Ammonia (R02286, EC 3.5.3.13). Catalysed by formimidoylglutamate deiminase: I2123_13450.
5. N-Formyl-L-glutamate => L-Glutamate. N-Formyl-L-glutamate + H2O <=> Formate + L-Glutamate (R00525, EC 3.5.1.68). Catalysed by N-formylglutamate deformylase: hutG (I2123_13465).

Modules complete in this genome:
Histidine biosynthesis, PRPP => histidine (M00026)
Histidine degradation, histidine => N-formiminoglutamate => glutamate (M00045)
